Tricarboxylic acid cycle in Pseudooceanicola batsensis HTCC2597

Class: Carbohydrate metabolism. Proteins placed by automatic annotation (unreviewed entries).

Sub-pathway: isocitrate from oxaloacetate
Step 1 of 2: citrate synthase (unknown stereospecificity) (EC 2.3.3.16); citrate (Si)-synthase (EC 2.3.3.1). Genes: OB2597_01387 (A3U2X0)
  oxaloacetate + acetyl-CoA + H2O = citrate + CoA + H(+) [RHEA:16845]
Step 2 of 2: aconitate hydratase (EC 4.2.1.3); 2-methylisocitrate dehydratase (EC 4.2.1.99). Genes: OB2597_04128 (A3U2M2)
  citrate = D-threo-isocitrate [RHEA:10336]
  (2S,3R)-3-hydroxybutane-1,2,3-tricarboxylate = 2-methyl-cis-aconitate + H2O [RHEA:17941]

Sub-pathway: succinate from succinyl-CoA (ligase route)
Step 1 of 1: succinate--CoA ligase (ADP-forming) (EC 6.2.1.5); succinate--CoA ligase (GDP-forming) (EC 6.2.1.4). Genes: sucD (OB2597_09619, A3TV46)
  succinate + ATP + CoA = succinyl-CoA + ADP + phosphate [RHEA:17661]
  GTP + succinate + CoA = succinyl-CoA + GDP + phosphate [RHEA:22120]
Step 1 of 1: succinate--CoA ligase (ADP-forming) (EC 6.2.1.5); succinate--CoA ligase (GDP-forming) (EC 6.2.1.4); malate--CoA ligase (EC 6.2.1.9). Genes: sucC (OB2597_09599, A3TV42)
  succinate + ATP + CoA = succinyl-CoA + ADP + phosphate [RHEA:17661]
  GTP + succinate + CoA = succinyl-CoA + GDP + phosphate [RHEA:22120]
  (S)-malate + ATP + CoA = (S)-malyl-CoA + ADP + phosphate [RHEA:26193]

Sub-pathway: fumarate from succinate (eukaryal route)
Step 1 of 1: succinate dehydrogenase (EC 1.3.5.1). Genes: OB2597_09539 (A3TV30), OB2597_09549 (A3TV32)
  a quinone + succinate = fumarate + a quinol [RHEA:40523]

Sub-pathway: (S)-malate from fumarate
Step 1 of 1: fumarate hydratase (EC 4.2.1.2). Genes: fumC (OB2597_03454, A3U415)
  (S)-malate = fumarate + H2O [RHEA:12460]

Not placed at a step:
Other members. Genes: OB2597_09554 (A3TV33), OB2597_17377 (A3TZM9), OB2597_20096 (A3U0X9)
